MapMan bin: Cellular respiration > glycolysis > plastidial glycolysis
Species: Chondrus crispus
Database: MapMan bin assignment (Mercator4 X4, Ensembl Plants 39)
Identifier: 2.1.2
Parent bin: Cellular respiration > glycolysis
Child terms with annotated genes: Cellular respiration > glycolysis > plastidial glycolysis > fructose-1,6-bisphosphate aldolase (1); Cellular respiration > glycolysis > plastidial glycolysis > pyruvate kinase (3)

Cellular respiration > glycolysis > plastidial glycolysis > fructose-1,6-bisphosphate aldolase (1):
CHC_T00008586001

Cellular respiration > glycolysis > plastidial glycolysis > pyruvate kinase (3):
CHC_T00008652001 CHC_T00008482001 CHC_T00008530001
